Oxidative phosphorylation - Spiroplasma tabanidicola
KEGG pathway stab00190
Organism: Spiroplasma tabanidicola (Prokaryotes > Bacteria > Mycoplasmatota > Spiroplasma)
Derived from the reference map by orthology, which does not show that the pathway is active here.
Only part of this genome's gene assignments is listed here.
Class: Metabolism > Energy metabolism

Genes
- ppa (STABA_v1c03470): inorganic pyrophosphatase [K01507; EC 3.6.1.1]
- atpB (STABA_v1c01330): F-type H+-transporting ATPase subunit a [K02108]
- atpF (STABA_v1c01350): F-type H+-transporting ATPase subunit b [K02109]
- atpE (STABA_v1c01340): F-type H+-transporting ATPase subunit c [K02110]
- atpA (STABA_v1c01370): F-type H+/Na+-transporting ATPase subunit alpha [K02111; EC 7.1.2.2, 7.2.2.1]
- atpD (STABA_v1c01390): F-type H+/Na+-transporting ATPase subunit beta [K02112; EC 7.1.2.2, 7.2.2.1]
- atpH (STABA_v1c01360): F-type H+-transporting ATPase subunit delta [K02113]
- atpC (STABA_v1c01400): F-type H+-transporting ATPase subunit epsilon [K02114]
- atpG (STABA_v1c01380): F-type H+-transporting ATPase subunit gamma [K02115]

Modules complete in this genome
- F-type ATPase, prokaryotes and chloroplasts (M00157)
